# cAMP signaling pathway - Nyctereutes procyonoides (raccoon dog)
KEGG pathway npo04024
Organism: Nyctereutes procyonoides (raccoon dog) (Eukaryotes > Animals > Mammals > Carnivora)
The steps and any description are KEGG's general ones. This genome's genes are matched to them by orthology.
Class: Environmental Information Processing > Signal transduction

cAMP is one of the most common and universal second messengers, and its formation is promoted by adenylyl cyclase (AC) activation after ligation of G protein-coupled receptors (GPCRs) by ligands including hormones, neurotransmitters, and other signaling molecules. cAMP regulates pivotal physiologic processes including metabolism, secretion, calcium homeostasis, muscle contraction, cell fate, and gene transcription. cAMP acts directly on three main targets: protein kinase A (PKA), the exchange protein activated by cAMP (Epac), and cyclic nucleotide-gated ion channels (CNGCs). PKA modulates, via phosphorylation, a number of cellular substrates, including transcription factors, ion channels, transporters, exchangers, intracellular Ca2+ -handling proteins, and the contractile machinery. Epac proteins function as guanine nucleotide exchange factors (GEFs) for both Rap1 and Rap2. Various effector proteins, including adaptor proteins implicated in modulation of the actin cytoskeleton, regulators of G proteins of the Rho family, and phospholipases, relay signaling downstream from Rap.

## Interactions and regulation (reference wiring, genes placed by orthology)
- Key: -> activation, -| inhibition, => induced expression, =| repressed expression, --- binding, -+- dissociation, ..> indirect effect, -/- lost interaction, ... state change.
- Prostaglandin I2 -> ADRB1 group (ADRB1, ADRB2, DRD1, DRD5, ADORA2A, HTR4, HTR6, PTGER2, ADCYAP1R1, VIPR2, CRHR1, CRHR2, LHCGR, TSHR, GLP1R, GPR119, FSHR, GIPR, NPR1, 129495431 [MC2R], 129514502 [MC2R])
- ADRB1 group -> GNAS/129497848 [GNAS]/129512833 [GNAS]
- GNAS/129497848 [GNAS]/129512833 [GNAS] -> ADCY2 group (ADCY2, ADCY3, ADCY4, ADCY5, ADCY6, ADCY7, ADCY8, ADCY9, 129515724 [ADCY1], 129516202 [ADCY1])
- ADCY2 group -> 3',5'-Cyclic AMP
- 3',5'-Cyclic AMP -> HCN2/HCN4; CNGA1 group (CNGA1, CNGA2, CNGA3, CNGA4, CNGB1, CNGB3); RAPGEF3/RAPGEF4; PRKACB/PRKACA; POPDC1/POPDC2/POPDC3
- RAPGEF3/RAPGEF4 -> RRAS/RRAS2; MAPK9/MAPK10/MAPK8; RAP1A/RAP1B
- RRAS/RRAS2 -> PLD2/PLD1; PLCE1
- PLCE1 -> Diacylglycerol; D-myo-Inositol 1,4,5-trisphosphate
- PLD2/PLD1 -> Phosphatidate
- RAP1A/RAP1B -> PLCE1; TIAM1; VAV2/VAV3/VAV1; ARAP3; AFDN; PIK3CD group (PIK3CD, PIK3CA, PIK3CB, PIK3R1, PIK3R3, PIK3R2); BRAF; RAF1
- VAV2/VAV3/VAV1 -> RAC1/RAC2/RAC3
- RAC1/RAC2/RAC3 -> PAK1
- TIAM1 -> RAC1/RAC2/RAC3
- ARAP3 -| RHOA
- BRAF -> MAP2K1/MAP2K2 (phosphorylation)
- MAP2K1/MAP2K2 -> MAPK1/MAPK3/129502349 [ERK] (phosphorylation)
- MAPK1/MAPK3/129502349 [ERK] -> CREB1 group (CREB1, CREB3L4, CREB3, CREB3L1, CREB3L2, CREB3L3, CREB5, 129518269 [CREB1]) (phosphorylation)
- CREB1 group => BDNF; FOS; JUN
- RAF1 -> MAP2K1/MAP2K2 (phosphorylation)
- PIK3CD group -> AKT3 group (AKT3, AKT1, AKT2, 129517633 [AKT], 129514778 [AKT]) (indirect effect)
- PRKACB/PRKACA -> SOX9; ORAI1
- PRKACB/PRKACA -| BAD; RHOA; NFATC1/129514485 [NFATC1]; GLI3; RAF1 (phosphorylation)
- PRKACB/PRKACA -> PPP1R1B; the complex of EP300/CREBBP + CREB1 group; the complex of NFKB1/RELA + NFKBIA; PPARA; PLN; RYR2; GRIN1 group (GRIN1, GRIN2A, GRIN2B, GRIN2C, GRIN2D, GRIN3A, GRIN3B); GRIA1 group (GRIA1, GRIA2, GRIA3, GRIA4); CFTR; FXYD1; SLC9A1; ATP2B4 group (ATP2B4, ATP2B2, ATP2B1, ATP2B3); CACNA1C group (CACNA1C, CACNA1D, CACNA1F, CACNA1S); PDE3A group (PDE3A, PDE3B, PDE4B, PDE4A, PDE4D, PDE4C, PDE10A); LIPE; TNNI3 (phosphorylation)
- PPP1R1B -| PPP1CC/PPP1CA/PPP1CB
- PPP1CC/PPP1CA/PPP1CB -| CREB1 group
- GLI3 => GLI1; PTCH1; HHIP
- NFATC1/129514485 [NFATC1] => F2R
- PPARA => ACOX1/ACOX3
- SOX9 => AMH
- RHOA -> ROCK1/ROCK2
- ROCK1/ROCK2 -| PPP1R12A (phosphorylation)
- PPP1R12A -| MYL9/129503326 [MYL9] (dephosphorylation)
- FXYD1 --- ATP1A3 group (ATP1A3, ATP1A1, ATP1A2, ATP1A4, ATP1B1, ATP1B2, ATP1B3, ATP1B4)
- POPDC1/POPDC2/POPDC3 --- KCNK2
- Oleoylethanolamide -> ADRB1 group
- L-Adrenaline -> ADRB1 group; ADRB2 group (ADRB2, HTR1F, HTR1B, HTR1E, HTR1A, HTR1D, CHRM1, CHRM2, DRD2, GABBR2, ADORA1, EDNRA, NPY1R, SSTR1, SSTR2, SSTR5, HCAR1, FFAR2, SUCNR1, PTGER3, OXTR, GHSR, 129507949 [HCAR2_3])
- ADRB2 group -> GNAI1/GNAI3/GNAI2
- GNAI1/GNAI3/GNAI2 -| ADCY2 group
- VIP -> ADRB1 group
- GCG -> ADRB1 group
- GPHA2/GPHB5 -> ADRB1 group
- L-Noradrenaline -> ADRB1 group; ADRB2 group
- CGA/TSHB -> ADRB1 group
- GIP -> ADRB1 group
- NPPA -> ADRB1 group
- CRH -> ADRB1 group
- CGA/FSHB -> ADRB1 group
- ADCYAP1 -> ADRB1 group
- POMC -> ADRB1 group
- CGA/LHB -> ADRB1 group
- Serotonin -> ADRB1 group; ADRB2 group
- HCO3- -> ADCY10/129512837 [ADCY10]
- ADCY10/129512837 [ADCY10] -> 3',5'-Cyclic AMP
- Calcium cation -> ADCY10/129512837 [ADCY10]
- Dopamine -> ADRB1 group; ADRB2 group
- 3-Hydroxyoctanoate -> ADRB2 group
- 4-Aminobutanoate -> ADRB2 group
- EDN1/EDN2/EDN3 -> ADRB2 group
- (S)-Lactate -> ADRB2 group
- SST -> ADRB2 group
- Adenosine -> ADRB1 group; ADRB2 group
- Acetylcholine -> ADRB2 group
- (R)-3-Hydroxybutanoate -> ADRB2 group
- Succinate -> ADRB2 group
- Prostaglandin E2 -> ADRB1 group; ADRB2 group
- NPY -> ADRB2 group
- GHRL -> ADRB2 group
- OXT -> ADRB2 group
- Calcium cation -> CALM1 group (CALM1, CALML6, CALML4, CALM3, CALM2, CALML5, 129513685 [CALM])
- CALM1 group -> ADCY2 group
- CAMK2B group (CAMK2B, CAMK2G, CAMK2A, CAMK2D, CAMK4) -| ADCY2 group
- CAMK2B group -| PDE3A group (phosphorylation)
- NFKB1/RELA => AMH

## Genes
- VIP (129500686): VIP peptides [K05264]
- CRH (129505285): corticoliberin [K05256]
- CGA (129513092): glycoprotein hormones alpha chain [K08522]
- LHB (129500108): lutropin subunit beta [K08521]
- GPHA2 (129500392): glycoprotein hormone alpha-2 [K25483]
- GPHB5 (129496360): glycoprotein hormone beta-5 [K25484]
- TSHB (129501188): thyrotropin subunit beta [K05251]
- POMC (129511116): pro-opiomelanocortin [K05228]
- GCG (129498394): pro-glucagon [K05259]
- GIP (129512588): gastric inhibitory polypeptide [K05258]
- FSHB (129504709): follitropin subunit beta [K05250]
- NPPA (129513571): LOW QUALITY PROTEIN: natriuretic peptides A [K12334]
- ADCYAP1 (129509019): pituitary adenylate cyclase-activating polypeptide [K05262]
- ADRB1 (129523256): LOW QUALITY PROTEIN: beta-1 adrenergic receptor [K04141]
- ADRB2 (129509323): beta-2 adrenergic receptor [K04142]
- DRD1 (129509757): D(1A) dopamine receptor [K04144]
- DRD5 (129510132): D(1B) dopamine receptor [K05840]
- ADORA2A (129508049): adenosine receptor A2a [K04266]
- HTR4 (129509379): 5-hydroxytryptamine receptor 4 [K04160]
- HTR6 (129513818): 5-hydroxytryptamine receptor 6 [K04162]
- PTGER2 (129496219): prostaglandin E2 receptor EP2 subtype [K04259]
- ADCYAP1R1 (129502932): pituitary adenylate cyclase-activating polypeptide type I receptor isoform X1 [K04587]
- VIPR2 (129515986): vasoactive intestinal polypeptide receptor 2 isoform X1 [K04590]
- CRHR1 (129493694): corticotropin-releasing factor receptor 1 isoform X1 [K04578]
- CRHR2 (129502837): corticotropin-releasing factor receptor 2 isoform X1 [K04579]
- LHCGR (129512183): lutropin-choriogonadotropic hormone receptor [K04248]
- TSHR (129496374): thyrotropin receptor isoform X1 [K04249]
- 129495431: adrenocorticotropic hormone receptor [K04200]
- 129514502: adrenocorticotropic hormone receptor [K04200]
- GLP1R (129512976): glucagon-like peptide 1 receptor [K04581]
- GIPR (129500854): gastric inhibitory polypeptide receptor isoform X1 [K04580]
- GPR119 (129517581): glucose-dependent insulinotropic receptor [K08424]
- FSHR (129511840): follicle-stimulating hormone receptor isoform X1 [K04247]
- NPR1 (129508932): atrial natriuretic peptide receptor 1 isoform X1 [K12323; EC 4.6.1.2]
- GNAS (129497792): guanine nucleotide-binding protein G(s) subunit alpha isoforms XLas isoform X1 [K04632]
- 129497848: guanine nucleotide-binding protein G(s) subunit alpha [K04632]
- 129512833: guanine nucleotide-binding protein G(s) subunit alpha [K04632]
- EDN1 (129508391): endothelin-1 [K16366]
- EDN2 (129520676): endothelin-2 [K16367]
- EDN3 (129497768): endothelin-3 isoform X1 [K05227]
- SST (129498851): somatostatin [K05237]
- NPY (129502916): pro-neuropeptide Y [K05232]
- GHRL (129522261): appetite-regulating hormone isoform X1 [K05254]
- OXT (129497086): oxytocin-neurophysin 1 [K05243]
- HTR1F (129502643): 5-hydroxytryptamine receptor 1F [K04153]
- HTR1B (129512721): 5-hydroxytryptamine receptor 1B [K04153]
- HTR1E (129512951): 5-hydroxytryptamine receptor 1E [K04153]
- HTR1A (129513285): 5-hydroxytryptamine receptor 1A [K04153]
- HTR1D (129513893): 5-hydroxytryptamine receptor 1D [K04153]
- CHRM1 (129499185): muscarinic acetylcholine receptor M1 [K04129]
- CHRM2 (129515649): muscarinic acetylcholine receptor M2 [K04130]
- DRD2 (129497515): D(2) dopamine receptor isoform X1 [K04145]
- GABBR2 (129494520): gamma-aminobutyric acid type B receptor subunit 2 [K04615]
- ADORA1 (129505743): adenosine receptor A1 isoform X1 [K04265]
- EDNRA (129516825): endothelin-1 receptor [K04197]
- NPY1R (129516746): neuropeptide Y receptor type 1 [K04204]
- SSTR1 (129499343): somatostatin receptor type 1 isoform X1 [K04217]
- SSTR2 (129515278): somatostatin receptor type 2 isoform X1 [K04218]
- SSTR5 (129520086): somatostatin receptor type 5 [K04221]
- HCAR1 (129507946): hydroxycarboxylic acid receptor 1 [K08401]
- 129507949: hydroxycarboxylic acid receptor 2 [K08402]
- FFAR2 (129500585): free fatty acid receptor 2 [K04328]
- SUCNR1 (129507086): succinate receptor 1 isoform X1 [K10042]
- PTGER3 (129519281): prostaglandin E2 receptor EP3 subtype isoform X1 [K04260]
- OXTR (129522045): oxytocin receptor [K04229]
- GHSR (129498395): growth hormone secretagogue receptor type 1 [K04284]
- GNAI1 (129494269): guanine nucleotide-binding protein G(i) subunit alpha-1 [K04630]
- GNAI3 (129519569): guanine nucleotide-binding protein G(i) subunit alpha-3 [K04630]
- GNAI2 (129522106): guanine nucleotide-binding protein G(i) subunit alpha-2 [K04630]
- 129515724: adenylate cyclase 1 [K08041; EC 4.6.1.1]
- 129516202: adenylate cyclase 1 [K08041; EC 4.6.1.1]
- ADCY2 (129498939): adenylate cyclase type 2 [K08042; EC 4.6.1.1]
- ADCY3 (129510932): adenylate cyclase type 3 [K08043; EC 4.6.1.1]
- ADCY4 (129499511): adenylate cyclase type 4 isoform X1 [K08044; EC 4.6.1.1]
- ADCY5 (129503910): adenylate cyclase type 5 [K08045; EC 4.6.1.1]
- ADCY6 (129517234): adenylate cyclase type 6 isoform X1 [K08046; EC 4.6.1.1]
- ADCY7 (129513386): adenylate cyclase type 7 isoform X1 [K08047; EC 4.6.1.1]
- ADCY8 (129502672): adenylate cyclase type 8 [K08048; EC 4.6.1.1]
- ADCY9 (129519450): adenylate cyclase type 9 [K08049; EC 4.6.1.1]
- ADCY10 (129508573): adenylate cyclase type 10 [K11265; EC 4.6.1.1]
- 129512837: adenylate cyclase type 10-like [K11265; EC 4.6.1.1]
- CNGA1 (129519153): cGMP-gated cation channel alpha-1 [K04948]
- CNGA2 (129518668): cyclic nucleotide-gated olfactory channel [K04949]
- CNGA3 (129511450): cyclic nucleotide-gated cation channel alpha-3 isoform X1 [K04950]
- CNGA4 (129504710): cyclic nucleotide-gated cation channel alpha-4 [K04951]
- CNGB1 (129513801): LOW QUALITY PROTEIN: cyclic nucleotide-gated cation channel beta-1 [K04952]
- CNGB3 (129495728): cyclic nucleotide-gated cation channel beta-3 [K04953]
- CALM1 (129495972): calmodulin-1 [K02183]
- CALML6 (129497741): calmodulin-like protein 6 [K02183]
- CALML4 (129506414): calmodulin-like protein 4 isoform X1 [K02183]
- CALM3 (129500769): calmodulin-3 [K02183]
- CALM2 (129511712): calmodulin-2 isoform X1 [K02183]
- 129513685: calmodulin-like protein 3 [K02183]
- CALML5 (129513765): calmodulin-like protein 5 [K02183]
- CAMK2B (129515997): calcium/calmodulin-dependent protein kinase type II subunit beta isoform X1 [K04515; EC 2.7.11.17]
- CAMK2G (129509461): calcium/calmodulin-dependent protein kinase type II subunit gamma isoform X1 [K04515; EC 2.7.11.17]
- CAMK2A (129509507): calcium/calmodulin-dependent protein kinase type II subunit alpha isoform X1 [K04515; EC 2.7.11.17]
- CAMK2D (129521159): calcium/calmodulin-dependent protein kinase type II subunit delta isoform X1 [K04515; EC 2.7.11.17]
- CAMK4 (129503274): calcium/calmodulin-dependent protein kinase type IV [K05869; EC 2.7.11.17]
- POPDC1 (129513087): blood vessel epicardial substance [K21108]
- POPDC2 (129503625): popeye domain-containing protein 2 [K26206]
- POPDC3 (129512743): popeye domain-containing protein 3 [K26207]
- KCNK2 (129506035): potassium channel subfamily K member 2 isoform X1 [K04913]
- HCN2 (129522542): LOW QUALITY PROTEIN: potassium/sodium hyperpolarization-activated cyclic nucleotide-gated channel 2 [K04955]
- HCN4 (129506169): potassium/sodium hyperpolarization-activated cyclic nucleotide-gated channel 4 [K04957]
- ABCC4 (129516678): ATP-binding cassette sub-family C member 4 isoform X1 [K05673]
- RAPGEF3 (129505637): rap guanine nucleotide exchange factor 3 isoform X1 [K08014]
- RAPGEF4 (129498672): rap guanine nucleotide exchange factor 4 isoform X1 [K04351]
- RRAS (129500260): ras-related protein R-Ras [K07829]
- RRAS2 (129504807): ras-related protein R-Ras2 isoform X1 [K07830]
- PLD2 (129497555): LOW QUALITY PROTEIN: phospholipase D2 [K01115; EC 3.1.4.4]
- PLD1 (129498486): phospholipase D1 isoform X1 [K01115; EC 3.1.4.4]
- PLCE1 (129493759): 1-phosphatidylinositol 4,5-bisphosphate phosphodiesterase epsilon-1 isoform X1 [K05860; EC 3.1.4.11]
- MAPK9 (129494670): mitogen-activated protein kinase 9 isoform X1 [K04440; EC 2.7.11.24]
- MAPK10 (129501796): mitogen-activated protein kinase 10 isoform X1 [K04440; EC 2.7.11.24]
- MAPK8 (129522825): mitogen-activated protein kinase 8 isoform X1 [K04440; EC 2.7.11.24]
- RAP1A (129501387): ras-related protein Rap-1A [K04353]
- RAP1B (129511430): ras-related protein Rap-1b [K07836]
- TIAM1 (129501991): rho guanine nucleotide exchange factor TIAM1 [K05731]
- VAV2 (129506552): guanine nucleotide exchange factor VAV2 isoform X1 [K05730]
- VAV3 (129519437): guanine nucleotide exchange factor VAV3 [K05730]
- VAV1 (129521483): proto-oncogene vav isoform X1 [K05730]
- RAC1 (129519689): ras-related C3 botulinum toxin substrate 1 isoform X1 [K04392]
- RAC2 (129511656): ras-related C3 botulinum toxin substrate 2 isoform X1 [K07860]
- RAC3 (129513923): ras-related C3 botulinum toxin substrate 3 isoform X1 [K07861]
- PAK1 (129506775): serine/threonine-protein kinase PAK 1 [K04409; EC 2.7.11.1]
- ARAP3 (129514011): arf-GAP with Rho-GAP domain, ANK repeat and PH domain-containing protein 3 isoform X1 [K12490]
- RHOA (129521354): transforming protein RhoA [K04513]
- AFDN (129499893): afadin isoform X1 [K05702]
- PIK3CD (129496789): phosphatidylinositol 4,5-bisphosphate 3-kinase catalytic subunit delta isoform isoform X1 [K00922; EC 2.7.1.153]
- PIK3CA (129498637): phosphatidylinositol 4,5-bisphosphate 3-kinase catalytic subunit alpha isoform [K00922; EC 2.7.1.153]
- PIK3CB (129507069): phosphatidylinositol 4,5-bisphosphate 3-kinase catalytic subunit beta isoform [K00922; EC 2.7.1.153]
- PIK3R1 (129513452): phosphatidylinositol 3-kinase regulatory subunit alpha isoform X1 [K02649]
- PIK3R3 (129520803): phosphatidylinositol 3-kinase regulatory subunit gamma isoform X1 [K02649]
- PIK3R2 (129522073): phosphatidylinositol 3-kinase regulatory subunit beta [K02649]
- AKT3 (129508823): RAC-gamma serine/threonine-protein kinase [K04456; EC 2.7.11.1]
- AKT1 (129495892): RAC-alpha serine/threonine-protein kinase [K04456; EC 2.7.11.1]
- AKT2 (129499851): RAC-beta serine/threonine-protein kinase isoform X1 [K04456; EC 2.7.11.1]
- 129517633: RAC serine/threonine-protein kinase [K04456; EC 2.7.11.1]
- 129514778: RAC serine/threonine-protein kinase [K04456; EC 2.7.11.1]
- BRAF (129515848): serine/threonine-protein kinase B-raf isoform X1 [K04365; EC 2.7.11.1]
- RAF1 (129522592): RAF proto-oncogene serine/threonine-protein kinase isoform X1 [K04366; EC 2.7.11.1]
- MAP2K1 (129506345): dual specificity mitogen-activated protein kinase kinase 1 [K04368; EC 2.7.12.2]
- MAP2K2 (129522322): dual specificity mitogen-activated protein kinase kinase 2 [K04369; EC 2.7.12.2]
- 129502349: mitogen-activated protein kinase 1/3 [K04371; EC 2.7.11.24]
- MAPK1 (129507918): mitogen-activated protein kinase 1 [K04371; EC 2.7.11.24]
- MAPK3 (129519082): mitogen-activated protein kinase 3 [K04371; EC 2.7.11.24]
- PRKACB (129519960): cAMP-dependent protein kinase catalytic subunit beta isoform X1 [K04345; EC 2.7.11.11]
- PRKACA (129521768): cAMP-dependent protein kinase catalytic subunit alpha isoform X1 [K04345; EC 2.7.11.11]
- PPP1R1B (129517515): protein phosphatase 1 regulatory subunit 1B isoform X1 [K15494]
- PPP1CC (129508013): serine/threonine-protein phosphatase PP1-gamma catalytic subunit isoform X1 [K06269; EC 3.1.3.16]
- PPP1CA (129503123): serine/threonine-protein phosphatase PP1-alpha catalytic subunit [K06269; EC 3.1.3.16]
- PPP1CB (129510821): serine/threonine-protein phosphatase PP1-beta catalytic subunit [K06269; EC 3.1.3.16]
- CREB1 (129522997): cyclic AMP-responsive element-binding protein 1 isoform X1 [K05870]
- 129518269: cyclic AMP-responsive element-binding protein 1-like [K05870]
- CREB3L4 (129508719): cyclic AMP-responsive element-binding protein 3-like protein 4 isoform X1 [K09048]
- CREB3 (129494799): cyclic AMP-responsive element-binding protein 3 isoform X1 [K09048]
- CREB3L1 (129503105): cyclic AMP-responsive element-binding protein 3-like protein 1 [K09048]
- CREB3L2 (129515926): cyclic AMP-responsive element-binding protein 3-like protein 2 [K09048]
- CREB3L3 (129522278): cyclic AMP-responsive element-binding protein 3-like protein 3 [K09048]
- CREB5 (129502771): cyclic AMP-responsive element-binding protein 5 isoform X1 [K09047]
- EP300 (129511409): histone acetyltransferase p300 isoform X1 [K04498; EC 2.3.1.48]
- CREBBP (129520280): CREB-binding protein isoform X1 [K04498; EC 2.3.1.48]
- BDNF (129504949): brain-derived neurotrophic factor [K04355]
- FOS (129496401): protein c-Fos [K04379]
- JUN (129497811): transcription factor Jun [K04448]
- GLI3 (129494414): transcriptional activator GLI3 isoform X1 [K06230]
- GLI1 (129512054): zinc finger protein GLI1 isoform X1 [K16797]
- PTCH1 (129499614): protein patched homolog 1 isoform X1 [K06225]
- HHIP (129516987): hedgehog-interacting protein isoform X1 [K06231]
- NFKBIA (129499457): NF-kappa-B inhibitor alpha [K04734]
- NFKB1 (129521190): nuclear factor NF-kappa-B p105 subunit isoform X1 [K02580]
- RELA (129503049): transcription factor p65 isoform X1 [K04735]
- SOX9 (129516577): transcription factor SOX-9 [K18435]
- AMH (129521463): muellerian-inhibiting factor [K04665]
- PPARA (129511914): peroxisome proliferator-activated receptor alpha [K07294]
- ACOX1 (129505875): peroxisomal acyl-coenzyme A oxidase 1 isoform X1 [K00232; EC 1.3.3.6]
- ACOX3 (129510119): peroxisomal acyl-coenzyme A oxidase 3 [K00232; EC 1.3.3.6]
- NFATC1 (129495445): nuclear factor of activated T-cells, cytoplasmic 1 isoform X1 [K04446]
- 129514485: nuclear factor of activated T-cells, cytoplasmic 1 [K04446]
- F2R (129521053): proteinase-activated receptor 1 [K03914]
- BAD (129503119): bcl2-associated agonist of cell death [K02158]
- LIPE (129500999): hormone-sensitive lipase isoform X1 [K07188; EC 3.1.1.79]
- ROCK1 (129508826): rho-associated protein kinase 1 isoform X1 [K04514; EC 2.7.11.39]
- ROCK2 (129510900): rho-associated protein kinase 2 isoform X1 [K17388; EC 2.7.11.39]
- PPP1R12A (129520637): protein phosphatase 1 regulatory subunit 12A isoform X1 [K06270]
- MYL9 (129493897): myosin regulatory light polypeptide 9 [K12755]
- 129503326: myosin regulatory light polypeptide 9-like isoform X1 [K12755]
- TNNI3 (129500670): troponin I, cardiac muscle [K12044]
- PLN (129500678): cardiac phospholamban [K05852]
- ATP2A2 (129508024): sarcoplasmic/endoplasmic reticulum calcium ATPase 2 [K05853; EC 7.2.2.10]
- ATP2A1 (129520194): sarcoplasmic/endoplasmic reticulum calcium ATPase 1 isoform X1 [K05853; EC 7.2.2.10]
- ATP2A3 (129513950): sarcoplasmic/endoplasmic reticulum calcium ATPase 3 isoform X1 [K05853; EC 7.2.2.10]
- RYR2 (129499256): ryanodine receptor 2 [K04962]
- GRIN1 (129505656): glutamate receptor ionotropic, NMDA 1 isoform X1 [K05208]
- GRIN2A (129520006): glutamate receptor ionotropic, NMDA 2A isoform X1 [K05209]
- GRIN2B (129517144): glutamate receptor ionotropic, NMDA 2B [K05210]
- GRIN2C (129511343): glutamate receptor ionotropic, NMDA 2C [K05211]
- GRIN2D (129500619): LOW QUALITY PROTEIN: glutamate receptor ionotropic, NMDA 2D [K05212]
- GRIN3A (129495048): glutamate receptor ionotropic, NMDA 3A [K05213]
- GRIN3B (129522251): LOW QUALITY PROTEIN: glutamate receptor ionotropic, NMDA 3B [K05214]
- GRIA1 (129509702): glutamate receptor 1 isoform X1 [K05197]
- GRIA2 (129516741): glutamate receptor 2 isoform X1 [K05198]
- GRIA3 (129518361): glutamate receptor 3 isoform X1 [K05199]
- GRIA4 (129497696): glutamate receptor 4 isoform X1 [K05200]
- CFTR (129502846): cystic fibrosis transmembrane conductance regulator [K05031; EC 5.6.1.6]
- ATP1A3 (129500869): sodium/potassium-transporting ATPase subunit alpha-3 [K01539; EC 7.2.2.13]
- ATP1A1 (129501310): LOW QUALITY PROTEIN: sodium/potassium-transporting ATPase subunit alpha-1 [K01539; EC 7.2.2.13]
- ATP1A2 (129515147): sodium/potassium-transporting ATPase subunit alpha-2 [K01539; EC 7.2.2.13]
- ATP1A4 (129515238): sodium/potassium-transporting ATPase subunit alpha-4 [K01539; EC 7.2.2.13]
- ATP1B1 (129508607): sodium/potassium-transporting ATPase subunit beta-1 [K01540]
- ATP1B2 (129496654): sodium/potassium-transporting ATPase subunit beta-2 [K01540]
- ATP1B3 (129507194): sodium/potassium-transporting ATPase subunit beta-3 [K01540]
- ATP1B4 (129517508): protein ATP1B4 isoform X1 [K01540]
- FXYD1 (129499624): phospholemman isoform X1 [K13360]
- SLC9A1 (129513730): sodium/hydrogen exchanger 1 [K05742]
- ORAI1 (129508071): calcium release-activated calcium channel protein 1 [K16056]
- ATP2B4 (129515367): plasma membrane calcium-transporting ATPase 4 isoform X1 [K05850; EC 7.2.2.10]
- ATP2B2 (129522380): plasma membrane calcium-transporting ATPase 2 isoform X1 [K05850; EC 7.2.2.10]
- ATP2B1 (129516845): plasma membrane calcium-transporting ATPase 1 isoform X1 [K05850; EC 7.2.2.10]
- ATP2B3 (129517447): plasma membrane calcium-transporting ATPase 3 isoform X1 [K05850; EC 7.2.2.10]
- CACNA1C (129503382): LOW QUALITY PROTEIN: voltage-dependent L-type calcium channel subunit alpha-1C [K04850]
- CACNA1D (129521343): voltage-dependent L-type calcium channel subunit alpha-1D [K04851]
- CACNA1F (129517804): voltage-dependent L-type calcium channel subunit alpha-1F isoform X1 [K04853]
- CACNA1S (129505985): voltage-dependent L-type calcium channel subunit alpha-1S [K04857]
- PDE3A (129505625): cGMP-inhibited 3',5'-cyclic phosphodiesterase 3A isoform X1 [K19021; EC 3.1.4.17]
- PDE3B (129505013): cGMP-inhibited 3',5'-cyclic phosphodiesterase 3B [K13296; EC 3.1.4.17]
- PDE4B (129497662): cAMP-specific 3',5'-cyclic phosphodiesterase 4B isoform X1 [K13293; EC 3.1.4.53]
- PDE4A (129522378): cAMP-specific 3',5'-cyclic phosphodiesterase 4A isoform X1 [K13293; EC 3.1.4.53]
- PDE4D (129513442): cAMP-specific 3',5'-cyclic phosphodiesterase 4D isoform X1 [K13293; EC 3.1.4.53]
- PDE4C (129521319): cAMP-specific 3',5'-cyclic phosphodiesterase 4C [K13293; EC 3.1.4.53]
- PDE10A (129500774): cAMP and cAMP-inhibited cGMP 3',5'-cyclic phosphodiesterase 10A [K18438; EC 3.1.4.17, 3.1.4.35]

## Compounds on the reference map, across all species
AMP; Succinate; Calcium cation; H+; Diacylglycerol; (S)-Lactate; Adenosine; Potassium cation; HCO3-; 4-Aminobutanoate; Phosphatidate; L-Noradrenaline; 3',5'-Cyclic AMP; Prostaglandin E2; Cl-; Serotonin; L-Adrenaline; (R)-3-Hydroxybutanoate; D-myo-Inositol 1,4,5-trisphosphate; Prostaglandin I2; Sodium cation; Acetylcholine; Dopamine; Oleoylethanolamide; 3-Hydroxyoctanoate

## Related pathways
- Fatty acid degradation; Rap1 signaling pathway; Calcium signaling pathway; PI3K-Akt signaling pathway; Apoptosis; Cardiac muscle contraction; Hedgehog signaling pathway; Long-term potentiation; Olfactory transduction; Pancreatic secretion; Bile secretion
